# Nitrogen metabolism - Salinicoccus sp. HZC-1
KEGG pathway sahz00910
Organism: Salinicoccus sp. HZC-1 (Prokaryotes > Bacteria > Bacilli > Salinicoccus)
Projected from a reference pathway through KEGG orthologs, so not all of it need apply to this organism.
Only part of this genome's gene assignments is listed here.
Class: Metabolism > Energy metabolism

[Reactions]
Nitrate <=> Nitrite. Nitrite + Acceptor + H2O <=> Nitrate + Reduced acceptor (R00798, EC 1.7.99.-). Catalysed by nitrate reductase / nitrite oxidoreductase, beta subunit: narH (ACKRAT_01225), narH (ACKRAT_08320); nitrate reductase gamma subunit: narI (ACKRAT_01235), narI (ACKRAT_08310).
Nitrate => Nitrite. Nitrate + Hydroquinone <=> Nitrite + Quinone + H2O (R09497, EC 1.7.5.1). Catalysed by nitrate reductase / nitrite oxidoreductase, beta subunit: narH; nitrate reductase gamma subunit: narI.
Ammonia => L-Glutamine. ATP + L-Glutamate + Ammonia <=> ADP + Orthophosphate + L-Glutamine (R00253, EC 6.3.1.2). Catalysed by glutamine synthetase: glnA (ACKRAT_00840), glnA (ACKRAT_12935), glnA (ACKRAT_12975).
L-Glutamate <=> Ammonia. L-Glutamate + NAD+ + H2O <=> 2-Oxoglutarate + Ammonia + NADH + H+ (R00243, EC 1.4.1.2). Catalysed by glutamate dehydrogenase: ACKRAT_02870.
L-Glutamate <=> Ammonia. L-Glutamate + NADP+ + H2O <=> 2-Oxoglutarate + Ammonia + NADPH + H+ (R00248, EC 1.4.1.13). Catalysed by glutamate synthase (NADPH) large chain: gltB (ACKRAT_12655).
L-Glutamine => L-Glutamate. 2 L-Glutamate + NADP+ <=> L-Glutamine + 2-Oxoglutarate + NADPH + H+ (R00114, EC 1.4.1.13). Catalysed by glutamate synthase (NADPH) large chain: gltB.
